A KEGG organism pathway
Organism: Methanobacterium aridiramus (Prokaryotes > Archaea > Methanobacteriota > Methanobacterium)
Projected from a reference pathway through KEGG orthologs, so not all of it need apply to this organism.
Only part of this genome's gene assignments is listed here.

## Reactions
Propanoyl-CoA <=> Propionyladenylate. Propionyladenylate + CoA <=> AMP + Propanoyl-CoA (R00926, EC 6.2.1.1). Catalysed by acetyl-CoA synthetase: FGU46_04245.
Propionyladenylate <=> Propanoate. ATP + Propanoate <=> Diphosphate + Propionyladenylate (R01354, EC 6.2.1.1). Catalysed by acetyl-CoA synthetase: FGU46_04245.
Propanoyl-CoA => 2-Oxobutanoate. 2 Oxidized ferredoxin + 2-Oxobutanoate + CoA <=> 2 Reduced ferredoxin + Propanoyl-CoA + CO2 + 2 H+ (R01199, EC 1.2.7.1). Catalysed by pyruvate ferredoxin oxidoreductase alpha subunit: porA (FGU46_07200); pyruvate ferredoxin oxidoreductase gamma subunit: FGU46_07210.
Succinate <=> Succinyl-CoA. ATP + Succinate + CoA <=> ADP + Orthophosphate + Succinyl-CoA (R00405, EC 6.2.1.5). Catalysed by succinyl-CoA synthetase alpha subunit: sucD (FGU46_08090); succinyl-CoA synthetase beta subunit: sucC (FGU46_04040).

This pathway is Propanoate metabolism - Methanobacterium aridiramus.
KEGG pathway mrid00640
Class: Metabolism > Carbohydrate metabolism
